MapMan bin: Protein homeostasis > ubiquitin-proteasome system > ubiquitin-fold protein deconjugation > RUB deconjugation > COP9 signalosome complex > component CSN4
Species: Lactuca sativa
Database: MapMan bin assignment (PLAZA 5.0)
Identifier: 19.2.3.3.1.4
Parent bin: Protein homeostasis > ubiquitin-proteasome system > ubiquitin-fold protein deconjugation > RUB deconjugation > COP9 signalosome complex

Genes assigned to this bin (1):
- Lsat_1_v5_gn_1_17561
